DTTP biosynthesis in Marinobacter adhaerens HP15

Class: Pyrimidine metabolism. Proteins placed by automatic annotation (unreviewed entries).

Member: thymidylate synthase (EC 2.1.1.45). Genes: thyA (HP15_586, E4PP38)
  dUMP + (6R)-5,10-methylene-5,6,7,8-tetrahydrofolate = 7,8-dihydrofolate + dTMP [RHEA:12104]
